Organism: Cucumis melo
Source: MuskmelonCyc enzyme list, placed on PMN pathways by enzyme name (computationally predicted pathway/genome database)

Reaction steps:
1. ATP + L-methionine + H2O => S-adenosyl-L-methionine + phosphate + diphosphate (EC 2.5.1.6)
   enzyme: methionine adenosyltransferase, encoded by MELO3C024471.2, MELO3C023606.2, MELO3C012911.2
2. S-adenosyl-L-methionine => 3 H+ + L-nicotianamine + 3 S-methyl-5'-thioadenosine (EC 2.5.1.43)
   enzyme: nicotianamine synthase, encoded by MELO3C015257.2, MELO3C017475.2, MELO3C004184.2, MELO3C004185.2
3. L-nicotianamine + 2-oxoglutarate <=> L-glutamate + 3''-deamino-3''-oxonicotianamine (EC 2.6.1.80)
   enzyme: nicotianamine transferase, encoded by MELO3C035046.2
4. 3''-deamino-3''-oxonicotianamine + NAD(P)H + H+ => 2'-deoxymugineate + NAD(P)+ (EC 1.1.1.285)
   no enzyme is linked to this step in the database

Genes (8): MELO3C024471.2, MELO3C023606.2, MELO3C012911.2, MELO3C015257.2, MELO3C017475.2, MELO3C004184.2, MELO3C004185.2, MELO3C035046.2

The pathway described above is: 2'-deoxymugineic acid phytosiderophore biosynthesis

Identifier: PWY-5912
Synonyms: DMA biosynthesis; Fe acquisition; iron acquisition; strategy II Fe-acquisition
Pathway class: Siderophore and Metallophore Biosynthesis
Linked pathways: 2'-deoxymugineate -> iron reduction and absorption -> Fe(III)-phytosiderophore transport -> hydroxylated mugineic acid phytosiderophore biosynthesis
Expected taxonomic range: Poaceae
Expected taxonomic range: Poaceae
References: PMID 16926158, 18034312, 15781441, 17951455, 11346963

Summary (from the reference record of this pathway):
Higher plants display different mechanisms of iron absorption the dicots and non-grass monocots extrude both protons and reducing substances from the roots and increase ferric reductases activity in the root plasma membrane in response to Fe deficiency referred to as Strategy I or iron reduction and absorption. The graminaceous monocots or Strategy II plants solubilize Fe by secreting phytosiderophores or mugineate's as seen in Fe(III)-phytosiderophore transport. The uptake is said to be facilitated by a putative transporter for the phytosiderophore-ferric Fe(III)-PS complex without a reduction process. The secreted mugineate's solubilize Fe3+ in the rhizosphere and is reabsorbed as Fe(III)-MA complex into the root plasma membrane [PMID 15781441]. Among the grasses rice is the least efficient in Fe uptake and is prone to Fe deficiency. A mutant isolated with a defective nicotianamine transferase 1 NAAT enzyme exhibited higher Fe accumulation, it is shown that the interruption of MA biosynthesis increases the plant's potential to trigger latent Fe-accumulation systems in rice [PMID 17951455]. NAS and NAATactivities have to increase for a corresponding increase in the secretion of MA's in Fe-deficient plants. Metabolic engineering of these enzymes in Fe-deficient crops is a desired goal in agricultural biotechnology. Hordeum vulgare is resistant to Fe deficiency and most of the genes and corresponding enzymes of mugineate biosynthetic pathway have been isolated and characterized [PMID 11346963]. All these enzymes are expressed in roots of Fe-deficient plants.
